Biotin biosynthesis in Mycobacterium shimoidei

Class: Cofactor biosynthesis. Proteins placed by automatic annotation (unreviewed entries).

Sub-pathway: 7,8-diaminononanoate from 8-amino-7-oxononanoate (SAM route)
Step 1 of 1: adenosylmethionine--8-amino-7-oxononanoate transaminase (EC 2.6.1.62). Genes: bioA (MSP7336_03669, A0A375Z374)
  (8S)-8-amino-7-oxononanoate + S-adenosyl-L-methionine = S-adenosyl-4-methylsulfanyl-2-oxobutanoate + (7R,8S)-7,8-diammoniononanoate [RHEA:16861]

Sub-pathway: biotin from 7,8-diaminononanoate
Step 1 of 2: dethiobiotin synthase (EC 6.3.3.3). Genes: bioD (MSP7336_03667, A0A375Z2K8)
  (7R,8S)-7,8-diammoniononanoate + CO2 + ATP = (4R,5S)-dethiobiotin + ADP + phosphate + 3 H(+) [RHEA:15805]
Step 2 of 2: biotin synthase (EC 2.8.1.6). Genes: bioB (MSP7336_03659, A0A375Z367)
  (4R,5S)-dethiobiotin + (sulfur carrier)-SH + 2 reduced [2Fe-2S]-[ferredoxin] + 2 S-adenosyl-L-methionine = (sulfur carrier)-H + biotin + 2 5'-deoxyadenosine + 2 L-methionine + 2 oxidized [2Fe-2S]-[ferredoxin] [RHEA:22060]
